superpathway of D-myo-inositol (1,4,5)-trisphosphate metabolism (part 3 of 3)

Organism: Homo sapiens
Source: HumanCyc 17.1
This pathway was predicted computationally in this organism.

Reactions in order (part 3 of 3):
6. H2O + D-myo-inositol (1,3,4,5)-tetrakisphosphate => phosphate + D-myo-inositol (1,3,4)-trisphosphate (EC 3.1.3.56; RXN-8730)
   enzyme: inositol-1,3,4,5-tetrakisphosphate 5-phosphatase, encoded by SYNJ2; evidence: experimental, PMID 9388224. Note: General Background The signalling activities of both D-myo-inositol (1,4,5)-trisphosphate and D-myo-inositol (1,3,4,5)-tetrakisphosphate are terminated by hydrolysis of their 5-phosphate groups. The inositol polyphosphate 5-phosphatases have been subdivided into four subgroups based on their size and substrate specificity [PMID 9038219, 9838104]. Type I enzymes hydrolyze only the water soluble D-myo-inositol (1,4,5)-trisphosphate and D-myo-inositol (1,3,4,5)-tetrakisphosphate [PMID 8198557, 8006039]. Type II enzymes also accept the insoluble phospholipids 1-phosphatidyl-1D-myo-inositol 3,4,5-trisphosphate and a 1-phosphatidyl-1D-myo-inositol 4,5-bisphosphate as substrates [PMID 7721860, 7556092]. Type III enzymes hydrolyze only phosphoinositides and inositol polyphosphates that have a 3-position phosphate group, such as 1-phosphatidyl-1D-myo-inositol 3,4,5-trisphosphate [PMID 7556092]. Type IV enzymes hydrolyze 1-phosphatidyl-1D-myo-inositol 3,5-bisphosphate, 1-phosphatidyl-1D-myo-inositol 3,4,5-trisphosphate, and a 1-phosphatidyl-1D-myo-inositol 4,5-bisphosphate D-myo-inositol (1,3,4,5)-tetrakisphosphate [PMID 9038219]. They do not accept water soluble cyclitols [PMID 10764818]. About This Protein synaptojanin 2 is an isoform of synaptojanin 1, a protein found in nerve terminals, which has a broader tissue distribution. The carboxyl-terminal proline-rich regions of the two isoforms bear little homology. Expression of synaptojanin 2 in COS7 cells produced a 140-kDa protein with inositol 5'-phosphatase actvity [PMID 9388224]. CHO cells transfected with synaptojanin 1 and 2 showed different subcellular localizations for the two isoforms: synaptojanin 2 was predominantly associated with the particulate fraction, while synaptojanin 1 was mainly in the soluble fraction of cell homogenates [PMID 9388224]. Synaptojanin 2 directly and specifically interacts with Rac1 in a GTP-dependent manner [PMID 11084340]. The protein has several alternatively spliced forms [PMID 9636665]. Both amphiphysin and endophilin, two partners synaptojanin 1, bind synaptojanin 2B2, whereas only amphiphysin binds synaptojanin 2B1. synaptojanin 2B1 is localized at nerve terminals in brain and at the spermatid manchette in testis [PMID 11498538].
   enzyme: inositol-1,3,4,5-tetrakisphosphate 5-phosphatase, encoded by INPP5A; activated by Mg2+ (allosteric); inhibited by 2,3-diphosphoglycerate; evidence: experimental, PMID 8383126. Note: General Background The signalling activities of both D-myo-inositol (1,4,5)-trisphosphate and D-myo-inositol (1,3,4,5)-tetrakisphosphate are terminated by hydrolysis of their 5-phosphate groups. The inositol polyphosphate 5-phosphatases have been subdivided into four subgroups based on their size and substrate specificity [PMID 9038219, 9838104]. Type I enzymes hydrolyze only the water soluble D-myo-inositol (1,4,5)-trisphosphate and D-myo-inositol (1,3,4,5)-tetrakisphosphate [PMID 8198557, 8006039]. Type II enzymes also accept the insoluble phospholipids 1-phosphatidyl-1D-myo-inositol 3,4,5-trisphosphate and a 1-phosphatidyl-1D-myo-inositol 4,5-bisphosphate as substrates [PMID 7721860, 7556092]. Type III enzymes hydrolyze only phosphoinositides and inositol polyphosphates that have a 3-position phosphate group, such as 1-phosphatidyl-1D-myo-inositol 3,4,5-trisphosphate [PMID 7556092]. Type IV enzymes hydrolyze 1-phosphatidyl-1D-myo-inositol 3,5-bisphosphate, 1-phosphatidyl-1D-myo-inositol 3,4,5-trisphosphate, and a 1-phosphatidyl-1D-myo-inositol 4,5-bisphosphate D-myo-inositol (1,3,4,5)-tetrakisphosphate [PMID 9038219]. They do not accept water soluble cyclitols [PMID 10764818]. About This Protein Initially reported in human erythrocyte membranes, the type I inositol-1,4,5-trisphosphate 5-phosphatase was shown to be Mg+2.-dependent and inhibited by 2,3-diphospho-D-glycerate [PMID 6285891]. A human cDNA has been cloned from a brain library and expressed in E. coli [PMID 8013665]. The enzyme contains a putative C-terminal isoprenylation site (CCVVQ). Recombinant type I 5-phosphatase is a substrate of purified farnesyltransferase, suggesting therefore that the enzyme is farnesylated [PMID 8626616]. This is the most active 5-phosphatase that acts on D-myo-inositol (1,4,5)-trisphosphate and D-myo-inositol (1,3,4,5)-tetrakisphosphate [PMID 1312931, 8383126]. The HS00936 gene has been mapped to chromosomal region 10q26.3 [PMID 8808294].
   enzyme: Phosphatidylinositol 4,5-bisphosphate 5-phosphatase A, encoded by INPP5J. Note: The mammalian HS11950 gene was initially cloned from a rat brain cDNA library. The enzyme hydrolyzed phosphate at the D-5 position of D-myo-inositol (1,4,5)-trisphosphate, D-myo-inositol (1,3,4,5)-tetrakisphosphate, and a 1-phosphatidyl-1D-myo-inositol 4,5-bisphosphate, consistent with the substrate specificity of type II 5-phosphatase [PMID 10593988]. The enzyme was expressed in COS-7 cells fused to a Myc-epitope-tag and found to locate at ruffling membranes and in the cytoplasm [PMID 10593988]. An investigation of the human protein has not been performed yet.
   enzyme: inositol-1,3,4,5-tetrakisphosphate 5-phosphatase, encoded by INPP5D; inhibited by p-hydroxymercuribenzoate, 2,3-diphosphoglycerate; evidence: experimental, PMID 8769125. Note: General Background The signalling activities of both D-myo-inositol (1,4,5)-trisphosphate and D-myo-inositol (1,3,4,5)-tetrakisphosphate are terminated by hydrolysis of their 5-phosphate groups. The inositol polyphosphate 5-phosphatases have been subdivided into four subgroups based on their size and substrate specificity [PMID 9038219, 9838104]. Type I enzymes hydrolyze only the water soluble D-myo-inositol (1,4,5)-trisphosphate and D-myo-inositol (1,3,4,5)-tetrakisphosphate [PMID 8198557, 8006039]. Type II enzymes also accept the insoluble phospholipids 1-phosphatidyl-1D-myo-inositol 3,4,5-trisphosphate and a 1-phosphatidyl-1D-myo-inositol 4,5-bisphosphate as substrates [PMID 7721860, 7556092]. Type III enzymes hydrolyze only phosphoinositides and inositol polyphosphates that have a 3-position phosphate group, such as 1-phosphatidyl-1D-myo-inositol 3,4,5-trisphosphate [PMID 7556092]. Type IV enzymes hydrolyze 1-phosphatidyl-1D-myo-inositol 3,5-bisphosphate, 1-phosphatidyl-1D-myo-inositol 3,4,5-trisphosphate, and a 1-phosphatidyl-1D-myo-inositol 4,5-bisphosphate D-myo-inositol (1,3,4,5)-tetrakisphosphate [PMID 9038219]. They do not accept water soluble cyclitols [PMID 10764818]. About This Protein SHIP stand for SH2-containing inositol 5-phosphatase. The two SHIP isoforms SHIP1 and SHIP2 (encoded by HS09849 and HS09233, respectively) contain an N-terminal SH2 domain, a catalytic domain, and a C-terminal proline-rich region with consensus sites for SH3 domain interactions. Based on their substrate specificity, they are classified as type III enzymes [PMID 11274189]. The SHIP1 protein is known to associate with the activated Shc protein (which also binds to Grb2/Sos1 complexes) [PMID 8643691, 8723348] after stimulation by different receptors, including many cytokine receptors as well as B- and T-cell receptors [PMID 8874179, 11692111]. Membrane recruitment of SHIP1 is responsible for the inhibitory signals that modulate phosphatidylinositol 3-kinase (PI3K)-dependent signaling pathways [PMID 12393695]. The cDNA encoding SHIP was cloned from a human placenta library and expressed in COS-7 cells [PMID 8769125].
   enzyme: inositol-1,3,4,5-tetrakisphosphate 5-phosphatase, encoded by OCRL; evidence: experimental, PMID 7761412. Note: General Background The signalling activities of both D-myo-inositol (1,4,5)-trisphosphate and D-myo-inositol (1,3,4,5)-tetrakisphosphate are terminated by hydrolysis of their 5-phosphate groups. The inositol polyphosphate 5-phosphatases have been subdivided into four subgroups based on their size and substrate specificity [PMID 9038219, 9838104]. Type I enzymes hydrolyze only the water soluble D-myo-inositol (1,4,5)-trisphosphate and D-myo-inositol (1,3,4,5)-tetrakisphosphate [PMID 8198557, 8006039]. Type II enzymes also accept the insoluble phospholipids 1-phosphatidyl-1D-myo-inositol 3,4,5-trisphosphate and a 1-phosphatidyl-1D-myo-inositol 4,5-bisphosphate as substrates [PMID 7721860, 7556092]. Type III enzymes hydrolyze only phosphoinositides and inositol polyphosphates that have a 3-position phosphate group, such as 1-phosphatidyl-1D-myo-inositol 3,4,5-trisphosphate [PMID 7556092]. Type IV enzymes hydrolyze 1-phosphatidyl-1D-myo-inositol 3,5-bisphosphate, 1-phosphatidyl-1D-myo-inositol 3,4,5-trisphosphate, and a 1-phosphatidyl-1D-myo-inositol 4,5-bisphosphate D-myo-inositol (1,3,4,5)-tetrakisphosphate [PMID 9038219]. They do not accept water soluble cyclitols [PMID 10764818]. About This Protein Mutations linked to the disease oculocerebrorenal syndrome of Lowe (a rare X-linked disorder characterized by mental retardation, congenital cataracts, and Fanconi syndrome of the proximal renal tubules) led to the identification of the OCRL gene on the chromosomal region Xq25-26 [PMID 9048911, 8504307]. The encoded protein, which is highly homologous to HS05898 [PMID 1321346], was expressed in baculovirus-infected Sf9 insect cells and found to catalyze the reactions of a type II phospatidylinositol polyphosphate 5-phosphatase [PMID 7761412]. The OCRL protein has been found in the Golgi complex in fibroblasts [PMID 7573041] and in lysosomes in kidney proximal tubule cell lines of a patient with Lowe syndrome [PMID 9430698].
   enzyme: inositol-1,3,4,5-tetrakisphosphate 5-phosphatase, encoded by SYNJ1; evidence: experimental, PMID 8552192. Note: General Background The signalling activities of both D-myo-inositol (1,4,5)-trisphosphate and D-myo-inositol (1,3,4,5)-tetrakisphosphate are terminated by hydrolysis of their 5-phosphate groups. The inositol polyphosphate 5-phosphatases have been subdivided into four subgroups based on their size and substrate specificity [PMID 9038219, 9838104]. Type I enzymes hydrolyze only the water soluble D-myo-inositol (1,4,5)-trisphosphate and D-myo-inositol (1,3,4,5)-tetrakisphosphate [PMID 8198557, 8006039]. Type II enzymes also accept the insoluble phospholipids 1-phosphatidyl-1D-myo-inositol 3,4,5-trisphosphate and a 1-phosphatidyl-1D-myo-inositol 4,5-bisphosphate as substrates [PMID 7721860, 7556092]. Type III enzymes hydrolyze only phosphoinositides and inositol polyphosphates that have a 3-position phosphate group, such as 1-phosphatidyl-1D-myo-inositol 3,4,5-trisphosphate [PMID 7556092]. Type IV enzymes hydrolyze 1-phosphatidyl-1D-myo-inositol 3,5-bisphosphate, 1-phosphatidyl-1D-myo-inositol 3,4,5-trisphosphate, and a 1-phosphatidyl-1D-myo-inositol 4,5-bisphosphate D-myo-inositol (1,3,4,5)-tetrakisphosphate [PMID 9038219]. They do not accept water soluble cyclitols [PMID 10764818]. About This Protein Synaptojanin 1 was initially identified in nerve terminals and has been implicated in synaptic vesicle recycling [PMID 7982917, 8552192]. It is composed of three domains: a central inositol 5-phosphatase domain, a N-terminal domain homologous to the yeast protein Sac I and a C-terminal proline-rich region that was shown to interact with the SH3 domain of amphiphysin [PMID 8022809]. The protein was also shown to bind to the Epidermal growth factor receptor substrate 15 (Protein Eps15) [PMID 9428629]. A second isoform, synaptojanin 2, shares very little identity at the C-terminal domain [PMID 9388224, 9442075]. CHO cells transfected with synaptojanin 1 and 2 showed different subcellular localizations for the two isoforms: synaptojanin 2 was predominantly associated with the particulate fraction, while synaptojanin 1 was mainly in the soluble fraction of cell homogenates [PMID 9388224]. The HS08354 gene has been located in chromosome 21q22.2 [PMID 10773674].
   enzyme: inositol-1,3,4,5-tetrakisphosphate 5-phosphatase, encoded by INPP5B; evidence: experimental, PMID 1718960. Note: General Background The signalling activities of both D-myo-inositol (1,4,5)-trisphosphate and D-myo-inositol (1,3,4,5)-tetrakisphosphate are terminated by hydrolysis of their 5-phosphate groups. The inositol polyphosphate 5-phosphatases have been subdivided into four subgroups based on their size and substrate specificity [PMID 9038219, 9838104]. Type I enzymes hydrolyze only the water soluble D-myo-inositol (1,4,5)-trisphosphate and D-myo-inositol (1,3,4,5)-tetrakisphosphate [PMID 8198557, 8006039]. Type II enzymes also accept the insoluble phospholipids 1-phosphatidyl-1D-myo-inositol 3,4,5-trisphosphate and a 1-phosphatidyl-1D-myo-inositol 4,5-bisphosphate as substrates [PMID 7721860, 7556092]. Type III enzymes hydrolyze only phosphoinositides and inositol polyphosphates that have a 3-position phosphate group, such as 1-phosphatidyl-1D-myo-inositol 3,4,5-trisphosphate [PMID 7556092]. Type IV enzymes hydrolyze 1-phosphatidyl-1D-myo-inositol 3,5-bisphosphate, 1-phosphatidyl-1D-myo-inositol 3,4,5-trisphosphate, and a 1-phosphatidyl-1D-myo-inositol 4,5-bisphosphate D-myo-inositol (1,3,4,5)-tetrakisphosphate [PMID 9038219]. They do not accept water soluble cyclitols [PMID 10764818]. About This Protein The type II inositol-1,4,5-trisphosphate 5-phosphatase was the second human isoform to be isolated from platelet lysates. The cDNA was cloned and expressed in Cos7 cells and as a TrpE fusion in E. coli [PMID 1718960], and in Sf9 insect cells [PMID 7721860]. The enzyme from mouse was shown to exist in several alternative splice forms that exhibit differential localization. The gene sequence contains a C-terminal prenylation site (CHPL), suggesting that it is isoprenylated as a mechanism for membrane attachment [PMID 7721860]. It has been demonstrated that the N-terminal region is as important as the C-terminal motif in mediating membrane association.
   enzyme: inositol-1,3,4,5-tetrakisphosphate 5-phosphatase, encoded by INPPL1; evidence: experimental, PMID 9824312. Note: General Background The signalling activities of both D-myo-inositol (1,4,5)-trisphosphate and D-myo-inositol (1,3,4,5)-tetrakisphosphate are terminated by hydrolysis of their 5-phosphate groups. The inositol polyphosphate 5-phosphatases have been subdivided into four subgroups based on their size and substrate specificity [PMID 9038219, 9838104]. Type I enzymes hydrolyze only the water soluble D-myo-inositol (1,4,5)-trisphosphate and D-myo-inositol (1,3,4,5)-tetrakisphosphate [PMID 8198557, 8006039]. Type II enzymes also accept the insoluble phospholipids 1-phosphatidyl-1D-myo-inositol 3,4,5-trisphosphate and a 1-phosphatidyl-1D-myo-inositol 4,5-bisphosphate as substrates [PMID 7721860, 7556092]. Type III enzymes hydrolyze only phosphoinositides and inositol polyphosphates that have a 3-position phosphate group, such as 1-phosphatidyl-1D-myo-inositol 3,4,5-trisphosphate [PMID 7556092]. Type IV enzymes hydrolyze 1-phosphatidyl-1D-myo-inositol 3,5-bisphosphate, 1-phosphatidyl-1D-myo-inositol 3,4,5-trisphosphate, and a 1-phosphatidyl-1D-myo-inositol 4,5-bisphosphate D-myo-inositol (1,3,4,5)-tetrakisphosphate [PMID 9038219]. They do not accept water soluble cyclitols [PMID 10764818]. About This Protein SHIP stand for SH2-containing inositol 5-phosphatase. The two SHIP isoforms SHIP1 and SHIP2 (encoded by HS09849 and HS09233, respectively) contain an N-terminal SH2 domain, a catalytic domain, and a C-terminal proline-rich region with consensus sites for SH3 domain interactions. Based on their substrate specificity, they are classified as type III enzymes [PMID 11274189]. SHIP2 was identified based on its similarity to SHIP1. Particularly high levels of SHIP2 were found in human heart, skeletal muscle and placenta [PMID 9367831]. SHIP2 was shown to play a predominant role in the control of insulin sensitivity. SHIP2 gene mutations are associated with type 2 diabetes in rats and humans [PMID 12086927]. Growth factors (including epidermal growth (EGF), platelet-derived growth factor (PDGF), nerve growth factor (NGF), and insulin-like growth factor-1 (IGF-1)) as well as insulin itself stimulate tyrosine phosphorylation of the SHIP2 protein [PMID 9660833]. SHIP2 was expressed in an active form both in Escherichia coli and in COS-7 cells [PMID 9824312].
   enzyme: inositol-1,3,4,5tetrakisphosphate 5-phosphatase, encoded by INPP5J; evidence: experimental, PMID 10593988. Note: The mammalian HS11950 gene was initially cloned from a rat brain cDNA library. The enzyme hydrolyzed phosphate at the D-5 position of D-myo-inositol (1,4,5)-trisphosphate, D-myo-inositol (1,3,4,5)-tetrakisphosphate, and a 1-phosphatidyl-1D-myo-inositol 4,5-bisphosphate, consistent with the substrate specificity of type II 5-phosphatase [PMID 10593988]. The enzyme was expressed in COS-7 cells fused to a Myc-epitope-tag and found to locate at ruffling membranes and in the cytoplasm [PMID 10593988]. An investigation of the human protein has not been performed yet.
   enzyme: inositol-1,3,4,5-tetrakisphosphate 5-phosphatase, encoded by INPP5K; evidence: experimental, PMID 10753883. Note: General Background The signalling activities of both D-myo-inositol (1,4,5)-trisphosphate and D-myo-inositol (1,3,4,5)-tetrakisphosphate are terminated by hydrolysis of their 5-phosphate groups. The inositol polyphosphate 5-phosphatases have been subdivided into four subgroups based on their size and substrate specificity [PMID 9038219, 9838104]. Type I enzymes hydrolyze only the water soluble D-myo-inositol (1,4,5)-trisphosphate and D-myo-inositol (1,3,4,5)-tetrakisphosphate [PMID 8198557, 8006039]. Type II enzymes also accept the insoluble phospholipids 1-phosphatidyl-1D-myo-inositol 3,4,5-trisphosphate and a 1-phosphatidyl-1D-myo-inositol 4,5-bisphosphate as substrates [PMID 7721860, 7556092]. Type III enzymes hydrolyze only phosphoinositides and inositol polyphosphates that have a 3-position phosphate group, such as 1-phosphatidyl-1D-myo-inositol 3,4,5-trisphosphate [PMID 7556092]. Type IV enzymes hydrolyze 1-phosphatidyl-1D-myo-inositol 3,5-bisphosphate, 1-phosphatidyl-1D-myo-inositol 3,4,5-trisphosphate, and a 1-phosphatidyl-1D-myo-inositol 4,5-bisphosphate D-myo-inositol (1,3,4,5)-tetrakisphosphate [PMID 9038219]. They do not accept water soluble cyclitols [PMID 10764818]. About This Protein The cDNA encoding Skeletal muscle and Kidney-enriched Inositol Phosphatase (SKIP) was cloned and expressed in COS-7 cells [PMID 10753883]. The gene is ubiquitously expressed and especially abundant in skeletal muscle, heart, and kidney. Baculovirus-expressed recombinant protein exhibited 5-phosphatase activities toward all of the type II substrates including D-myo-inositol (1,4,5)-trisphosphate, D-myo-inositol (1,3,4,5)-tetrakisphosphate, a 1-phosphatidyl-1D-myo-inositol 4,5-bisphosphate, and 1-phosphatidyl-1D-myo-inositol 3,4,5-trisphosphate. However, affinity towards a 1-phosphatidyl-1D-myo-inositol 4,5-bisphosphate was 6-fold more than for D-myo-inositol (1,4,5)-trisphosphate [PMID 10753883]. The protein localizes to the cytosol in regions lacking actin stress fibers [PMID 10753883]. It is thought that this protein may negatively regulate the actin cytoskeleton. Alternative splicing of this gene results in two transcript variants encoding different isoforms.
   enzyme: Inositol polyphosphate 5-phosphatase K, encoded by INPP5K. Note: General Background The signalling activities of both D-myo-inositol (1,4,5)-trisphosphate and D-myo-inositol (1,3,4,5)-tetrakisphosphate are terminated by hydrolysis of their 5-phosphate groups. The inositol polyphosphate 5-phosphatases have been subdivided into four subgroups based on their size and substrate specificity [PMID 9038219, 9838104]. Type I enzymes hydrolyze only the water soluble D-myo-inositol (1,4,5)-trisphosphate and D-myo-inositol (1,3,4,5)-tetrakisphosphate [PMID 8198557, 8006039]. Type II enzymes also accept the insoluble phospholipids 1-phosphatidyl-1D-myo-inositol 3,4,5-trisphosphate and a 1-phosphatidyl-1D-myo-inositol 4,5-bisphosphate as substrates [PMID 7721860, 7556092]. Type III enzymes hydrolyze only phosphoinositides and inositol polyphosphates that have a 3-position phosphate group, such as 1-phosphatidyl-1D-myo-inositol 3,4,5-trisphosphate [PMID 7556092]. Type IV enzymes hydrolyze 1-phosphatidyl-1D-myo-inositol 3,5-bisphosphate, 1-phosphatidyl-1D-myo-inositol 3,4,5-trisphosphate, and a 1-phosphatidyl-1D-myo-inositol 4,5-bisphosphate D-myo-inositol (1,3,4,5)-tetrakisphosphate [PMID 9038219]. They do not accept water soluble cyclitols [PMID 10764818]. About This Protein The cDNA encoding Skeletal muscle and Kidney-enriched Inositol Phosphatase (SKIP) was cloned and expressed in COS-7 cells [PMID 10753883]. The gene is ubiquitously expressed and especially abundant in skeletal muscle, heart, and kidney. Baculovirus-expressed recombinant protein exhibited 5-phosphatase activities toward all of the type II substrates including D-myo-inositol (1,4,5)-trisphosphate, D-myo-inositol (1,3,4,5)-tetrakisphosphate, a 1-phosphatidyl-1D-myo-inositol 4,5-bisphosphate, and 1-phosphatidyl-1D-myo-inositol 3,4,5-trisphosphate. However, affinity towards a 1-phosphatidyl-1D-myo-inositol 4,5-bisphosphate was 6-fold more than for D-myo-inositol (1,4,5)-trisphosphate [PMID 10753883]. The protein localizes to the cytosol in regions lacking actin stress fibers [PMID 10753883]. It is thought that this protein may negatively regulate the actin cytoskeleton. Alternative splicing of this gene results in two transcript variants encoding different isoforms.
   enzyme: Type I inositol-1,4,5-trisphosphate 5-phosphatase, encoded by INPP5A. Note: General Background The signalling activities of both D-myo-inositol (1,4,5)-trisphosphate and D-myo-inositol (1,3,4,5)-tetrakisphosphate are terminated by hydrolysis of their 5-phosphate groups. The inositol polyphosphate 5-phosphatases have been subdivided into four subgroups based on their size and substrate specificity [PMID 9038219, 9838104]. Type I enzymes hydrolyze only the water soluble D-myo-inositol (1,4,5)-trisphosphate and D-myo-inositol (1,3,4,5)-tetrakisphosphate [PMID 8198557, 8006039]. Type II enzymes also accept the insoluble phospholipids 1-phosphatidyl-1D-myo-inositol 3,4,5-trisphosphate and a 1-phosphatidyl-1D-myo-inositol 4,5-bisphosphate as substrates [PMID 7721860, 7556092]. Type III enzymes hydrolyze only phosphoinositides and inositol polyphosphates that have a 3-position phosphate group, such as 1-phosphatidyl-1D-myo-inositol 3,4,5-trisphosphate [PMID 7556092]. Type IV enzymes hydrolyze 1-phosphatidyl-1D-myo-inositol 3,5-bisphosphate, 1-phosphatidyl-1D-myo-inositol 3,4,5-trisphosphate, and a 1-phosphatidyl-1D-myo-inositol 4,5-bisphosphate D-myo-inositol (1,3,4,5)-tetrakisphosphate [PMID 9038219]. They do not accept water soluble cyclitols [PMID 10764818]. About This Protein Initially reported in human erythrocyte membranes, the type I inositol-1,4,5-trisphosphate 5-phosphatase was shown to be Mg+2.-dependent and inhibited by 2,3-diphospho-D-glycerate [PMID 6285891]. A human cDNA has been cloned from a brain library and expressed in E. coli [PMID 8013665]. The enzyme contains a putative C-terminal isoprenylation site (CCVVQ). Recombinant type I 5-phosphatase is a substrate of purified farnesyltransferase, suggesting therefore that the enzyme is farnesylated [PMID 8626616]. This is the most active 5-phosphatase that acts on D-myo-inositol (1,4,5)-trisphosphate and D-myo-inositol (1,3,4,5)-tetrakisphosphate [PMID 1312931, 8383126]. The HS00936 gene has been mapped to chromosomal region 10q26.3 [PMID 8808294].
   follows step 1

Genes (20): ITPKB, ITPKA, ITPKC, IPMK, MINPP1, PTEN, SYNJ2, OCRL, INPPL1, INPP5J, INPP5K, INPP5A, SYNJ1, INPP5B, INPP5F, INPP1, IMPA2, IMPA1, BPNT2, INPP5D
